# Predicted complex ORMDL1-PTH1R-SLC22A14
Organism: Homo sapiens
Complex Portal accession: CPX-19586

Components:
1. PTH1R (Parathyroid hormone/parathyroid hormone-related peptide receptor, UniProt Q03431)
2. ORMDL1 (ORM1-like protein 1, UniProt Q9P0S3)
3. SLC22A14 (Solute carrier family 22 member 14, UniProt Q9Y267)

hu.MAP: huMAP3_14431.1
Evidence: machine learning method evidence used in automatic assertion (ECO:0008004)